CDP-diacylglycerol biosynthesis in Trypanosoma conorhini

Class: Phospholipid metabolism. Proteins placed by automatic annotation (unreviewed entries).

Sub-pathway: CDP-diacylglycerol from sn-glycerol 3-phosphate
Step 3 of 3: phosphatidate cytidylyltransferase (EC 2.7.7.41). Genes: Tco025E_06523 (A0A3S5ISN1)
  a 1,2-diacyl-sn-glycero-3-phosphate + CTP + H(+) = a CDP-1,2-diacyl-sn-glycerol + diphosphate [RHEA:16229]
